A KEGG organism pathway
Organism: Saccharopolyspora erythraea (Prokaryotes > Bacteria > Actinomycetota > Saccharopolyspora)
Genes are placed on KEGG's reference pathway by orthology. The organism may not use every step.

## Reaction sequence 1 (genes listed for only part of it)
1. Pyruvate => (R)-2-Methylmalate. Reaction R07399. No gene is listed for this step.
2. (R)-2-Methylmalate <=> 2-Methylmaleate. (R)-2-Methylmalate <=> 2-Methylmaleate + H2O (R03896, EC 4.2.1.35). Catalysed by 3-isopropylmalate/(R)-2-methylmalate dehydratase large subunit: leuC (SACE_6144); 3-isopropylmalate/(R)-2-methylmalate dehydratase small subunit: leuD (SACE_6143).
3. 2-Methylmaleate <=> D-erythro-3-Methylmalate. 2-Methylmaleate + H2O <=> D-erythro-3-Methylmalate (R03898, EC 4.2.1.35). Catalysed by 3-isopropylmalate/(R)-2-methylmalate dehydratase large subunit: leuC; 3-isopropylmalate/(R)-2-methylmalate dehydratase small subunit: leuD.
4. D-erythro-3-Methylmalate <=> 2-Oxobutanoate. 2-Oxobutanoate + CO2 + NADH + H+ <=> D-erythro-3-Methylmalate + NAD+ (R00994, EC 1.1.1.85). Catalysed by 3-isopropylmalate dehydrogenase: leuB (SACE_3196), leuB (SACE_6154).

## Further reactions
* Pyruvate => (S)-2-Acetolactate. (S)-2-Acetolactate + CO2 <=> 2 Pyruvate (R00226, EC 2.2.1.6). Catalysed by acetolactate synthase I/II/III large subunit: ilvB1 (SACE_3465), ilvB1 (SACE_4565), ilvX (SACE_3908), ilvB4 (SACE_5632), ilvB (SACE_0604), ilvB (SACE_6159); acetolactate synthase I/III small subunit: ilvN (SACE_6158).
* Itaconate <=> Itaconyl-CoA. ATP + Itaconate + CoA <=> ADP + Orthophosphate + Itaconyl-CoA (R02404, EC 6.2.1.5). Catalysed by succinyl-CoA synthetase alpha subunit: SACE_6668; succinyl-CoA synthetase beta subunit: sucC (SACE_6669).
* Itaconyl-CoA <=> Itaconate. Succinyl-CoA + Itaconate <=> Succinate + Itaconyl-CoA (R02407, EC 2.8.3.-). Catalysed by itaconate CoA-transferase: SACE_4588, SACE_2328.
* (3S)-Citramalyl-CoA <=> Itaconyl-CoA. (3S)-Citramalyl-CoA <=> Itaconyl-CoA + H2O (R02491, EC 4.2.1.56). Catalysed by itaconyl-CoA hydratase: SACE_2330.
* (S)-2-Methylmalate <=> (3S)-Citramalyl-CoA. Succinyl-CoA + (S)-2-Methylmalate <=> Succinate + (3S)-Citramalyl-CoA (R03154, EC 2.8.3.22). Catalysed by itaconate CoA-transferase: SACE_4588, SACE_2328.

The pathway described above: C5-Branched dibasic acid metabolism - Saccharopolyspora erythraea
KEGG pathway sen00660
Class: Metabolism > Carbohydrate metabolism
